Other glycan degradation - Phytophthora infestans
KEGG pathway pif00511
Organism: Phytophthora infestans (Eukaryotes > Protists > Stramenopiles > Oomycetes)
The steps and any description are KEGG's general ones. This genome's genes are matched to them by orthology.
Class: Metabolism > Glycan biosynthesis and metabolism

## Genes
* PITG_10031: lysosomal alpha-mannosidase, putative [K01191; EC 3.2.1.24]
* PITG_01471: beta-mannosidase, putative [K01192; EC 3.2.1.25]
* PITG_06864: cytosolic endo-beta-N-acetylglucosaminidase, putative [K01227; EC 3.2.1.96]
* PITG_07039: N(4)-(Beta-N-acetylglucosaminyl)-L-asparaginase, putative [K01444; EC 3.5.1.26]
* PITG_04207: glucosylceramidase, putative [K01201; EC 3.2.1.45]
* PITG_04254: glucosylceramidase, putative [K01201; EC 3.2.1.45]
* PITG_04255: glucosylceramidase, putative [K01201; EC 3.2.1.45]
* PITG_08000: glucosylceramidase [K01201; EC 3.2.1.45]
* PITG_08001: glucosylceramidase, putative [K01201; EC 3.2.1.45]
* PITG_08002: glucosylceramidase, putative [K01201; EC 3.2.1.45]
* PITG_08004: glucosylceramidase, putative [K01201; EC 3.2.1.45]
* PITG_08191: glucosylceramidase, putative [K01201; EC 3.2.1.45]
* PITG_09101: glucosylceramidase, putative [K01201; EC 3.2.1.45]
* PITG_17500: glucosylceramidase, putative [K01201; EC 3.2.1.45]
* PITG_17501: glucosylceramidase, putative [K01201; EC 3.2.1.45]
* PITG_17506: glucosylceramidase, putative [K01201; EC 3.2.1.45]
* PITG_17507: glucosylceramidase, putative [K01201; EC 3.2.1.45]
* PITG_17508: glucosylceramidase, putative [K01201; EC 3.2.1.45]
* PITG_17509: glucosylceramidase, putative [K01201; EC 3.2.1.45]
* PITG_19939: glucosylceramidase, putative [K01201; EC 3.2.1.45]
